EMBL GEMs Rickettsia asembonensis NMRCii: Threonine and Lysine Metabolism
Organism: Rickettsia asembonensis NMRCii
9 reactions and 7 genes.
The model file names no subsystems; reactions are grouped by the subsystem or pathway that their identifiers have in BiGG, VMH, KEGG or MetaCyc, so a group may be only a fragment of its pathway.

- L-Aspartate 4-semialdehyde + NADP+ + Phosphate <=> 4-Phospho-L-aspartate + H+ + NADPH in the cytosol. Aspartate-semialdehyde dehydrogenase (EC 1.2.1.11), encoded by WP_041077891.1.
- L-Aspartate + ATP <=> 4-Phospho-L-aspartate + ADP in the cytosol. Aspartate kinase (EC 2.7.2.4), encoded by WP_041078275.1.
- L-Allo-threonine + NADP+ <=> L-2-Amino-3-oxobutanoate + H+ + NADPH in the cytosol. L-allo-threonine dehydrogenase (EC 1.1.1.381), no gene assigned.
- L-Aspartate 4-semialdehyde + Pyruvate => 2,3-Dihydrodipicolinate + H+ + 2 H2O in the cytosol. Dihydrodipicolinate synthase, encoded by WP_041077723.1.
- 2,3-Dihydrodipicolinate + H+ + NADPH => NADP+ + 2,3,4,5-Tetrahydrodipicolinate in the cytosol. Dihydrodipicolinate reductase (NADPH) (EC 1.3.1.26), encoded by WP_041077491.1.
- H2O + Succinyl-CoA + 2,3,4,5-Tetrahydrodipicolinate => CoA + N-Succinyl-2-L-amino-6-oxoheptanedioate in the cytosol. Tetrahydrodipicolinate succinylase (EC 2.3.1.117), encoded by WP_041078915.1.
- 2-Oxoglutarate + N-Succinyl-LL-2,6-diaminoheptanedioate <=> L-Glutamate + N-Succinyl-2-L-amino-6-oxoheptanedioate in the cytosol. Succinyldiaminopimelate transaminase (EC 2.6.1.17), no gene assigned.
- H2O + N-Succinyl-LL-2,6-diaminoheptanedioate => LL-2,6-Diaminoheptanedioate + Succinate in the cytosol. Succinyl-diaminopimelate desuccinylase (EC 3.5.1.18), encoded by WP_041078443.1.
- LL-2,6-Diaminoheptanedioate <=> Meso-2,6-Diaminoheptanedioate in the cytosol. Diaminopimelate epimerase (EC 5.1.1.7), encoded by WP_041077697.1.

Genes: WP_041077891.1, WP_041078275.1, WP_041077697.1, WP_041077491.1, WP_041077723.1, WP_041078443.1, WP_041078915.1